Exchange and demand reactions in unclassified Lachnoclostridium (metagenomic species pangenome msp_1305)
Subsystem of Gut microbiome atlas model msp_1305, a genome-scale metabolic model of unclassified Lachnoclostridium (metagenomic species pangenome msp_1305). It holds 120 reactions.

Boundary reactions, boundary, both ways: Cl-; Cu2+; Mg; Ca2+; H2O; H2; Fe2+; fe3; L-Alanine; L-Arginine; L-Asparagine; L-Aspartate; L-Cysteine; L-Glutamate; L-Glutamine; L-Histidine; L-Isoleucine; L-Leucine; L-Lysine; L-Methionine; L-Phenylalanine; L-Threonine; L-Tryptophan; L-Tyrosine; L-Valine; Glycine; L-Proline; Mn2+; Co2+; Folate; H+; Zn2+; L-Serine.

Boundary reactions, boundary, closed by default: Sulfate; Nitrite; O2; Amylotriose; Cytidine; Cytosine; D-Alanine; Deoxyguanosine; Deoxyinosine; Deoxyuridine; Glycerol; GSH; Guanine; Homocysteine; L-Inositol; Ornithine; PPi; XAN; BET; Carnosine; Citrate; Cys-Gly; Glycolaldehyde; Maltohexaose; Methanol; Putrescine; Sorbitol; Spermidine; Taurine; Thiamin; Oxidized glutathione; Adenine; Nicotinamide; D-Glutamate; Nitrate; Siroheme; Menaquinone 7; 2-Demethylmenaquinone 8; Menaquinone 8; Ubiquinone-8; Nicotinamide ribonucleotide; L-Fucose; Amylose; Melitose; H2O2; NO.

Boundary reactions, boundary, leaves the system: NH3; Biomass; D-Lactate; Formate; Propionate; CO2; Acetate; Succinate; (S,S)-2,3-Butanediol; BDOH; H2S; Acetaldehyde; Choline; Acetoacetate; Fumarate; Isovaleric acid.

Boundary reactions, boundary, enters the system: Phosphate; D-Glucose; Adenosine; AMP; Deoxyadenosine; D-Ribose; Heme; HYXN; Inosine; LACT; Maltose; Niacin; Pyridoxal; Riboflavin; Sucrose; Uracil; Uridine; PAN; D-Fructose; D-Mannose; beta D-Galactose; Starch; Melibiose; Sulfite; N2.